Aminobenzoate degradation - Crossiella sp. CA-258035
KEGG pathway cros00627
Organism: Crossiella sp. CA-258035 (Prokaryotes > Bacteria > Actinomycetota > Crossiella)
Derived from the reference map by orthology, which does not show that the pathway is active here.
Class: Metabolism > Xenobiotics biodegradation and metabolism

[Reactions]
  Anthranilate => Anthraniloyl-CoA. ATP + Anthranilate + CoA <=> AMP + Diphosphate + Anthraniloyl-CoA (R00982, EC 6.2.1.32). Catalysed by 2-aminobenzoate-CoA ligase: N8J89_13440.
  Anthraniloyl-CoA => 2-Amino-5-oxocyclohex-1-enecarbonyl-CoA. Anthraniloyl-CoA + Oxygen + 2 NADH + 2 H+ <=> 2-Amino-5-oxocyclohex-1-enecarbonyl-CoA + H2O + 2 NAD+ (R03998, EC 1.14.13.40). Catalysed by anthraniloyl-CoA monooxygenase: N8J89_13425.
  Anthraniloyl-CoA => 2-Amino-5-oxocyclohex-1-enecarbonyl-CoA. Anthraniloyl-CoA + Oxygen + 2 NADPH + 2 H+ <=> 2-Amino-5-oxocyclohex-1-enecarbonyl-CoA + H2O + 2 NADP+ (R03999, EC 1.14.13.40). Catalysed by anthraniloyl-CoA monooxygenase: N8J89_13425.
  Benzoyl phosphate => Benzoate. Benzoyl phosphate + H2O <=> Benzoate + Orthophosphate (R01421, EC 3.6.1.7). Catalysed by acylphosphatase: N8J89_33945.
  4-Hydroxy-3-methoxy-benzaldehyde => Vanillate. 4-Hydroxy-3-methoxy-benzaldehyde + NAD+ + H2O <=> Vanillate + NADH + H+ (R05699, EC 1.2.1.67). Catalysed by vanillin dehydrogenase: N8J89_26845.
  Parathion => Paraoxon. Parathion + [Reduced NADPH---hemoprotein reductase] + Oxygen <=> Paraoxon + [Oxidized NADPH---hemoprotein reductase] + Sulfur + H2O (R05259, EC 1.14.14.1). Catalysed by cytochrome P450 / NADPH-cytochrome P450 reductase: N8J89_15005.
  Crotonoyl-CoA => (S)-3-Hydroxybutanoyl-CoA. (S)-3-Hydroxybutanoyl-CoA <=> Crotonoyl-CoA + H2O (R03026, EC 4.2.1.17). Catalysed by enoyl-CoA hydratase: N8J89_30830, N8J89_34715, N8J89_38775.
  Benzamide => Benzoate. Benzamide + H2O <=> Benzoate + Ammonia (R05590, EC 3.5.1.4). Catalysed by amidase: N8J89_08920, N8J89_20490, N8J89_24680, N8J89_26550.
